# Phenylalanine metabolism - Capnocytophaga endodontalis
KEGG pathway capn00360
Organism: Capnocytophaga endodontalis (Prokaryotes > Bacteria > Bacteroidota > Capnocytophaga)
Projected from a reference pathway through KEGG orthologs, so not all of it need apply to this organism.
Only part of this genome's gene assignments is listed here.
Class: Metabolism > Amino acid metabolism

Reactions:
- Phenylacetic acid => Phenylacetyl-CoA. ATP + Phenylacetic acid + CoA <=> AMP + Diphosphate + Phenylacetyl-CoA (R02539, EC 6.2.1.30). Catalysed by phenylacetate-CoA ligase: CBG49_12395.
- Phenylacetyl-CoA => 2-(1,2-Epoxy-1,2-dihydrophenyl)acetyl-CoA. Phenylacetyl-CoA + Oxygen + NADPH + H+ <=> 2-(1,2-Epoxy-1,2-dihydrophenyl)acetyl-CoA + H2O + NADP+ (R09838, EC 1.14.13.149). Catalysed by ring-1,2-phenylacetyl-CoA epoxidase subunit PaaE: CBG49_11730.
- Phenylpyruvate <=> L-Phenylalanine. L-Phenylalanine + 2-Oxoglutarate <=> Phenylpyruvate + L-Glutamate (R00694, EC 2.6.1.1). Catalysed by aspartate aminotransferase: CBG49_09410, CBG49_11880.
